Organism: Calamus simplicifolius
Source: MapMan bin assignment (PLAZA 5.0)

Genes assigned to this bin (12):
CALSI_Maker00007664, CALSI_Maker00012295, CALSI_Maker00022925, CALSI_Maker00022931, CALSI_Maker00029563, CALSI_Maker00029564, CALSI_Maker00032055, CALSI_Maker00032098, CALSI_Maker00038412, CALSI_Maker00043463, CALSI_Maker00049530, CALSI_Maker00049567

MapMan bin: Phytohormone action > jasmonic acid > conjugation and degradation > jasmonoyl-amino acid synthetase (JAR1)
Identifier: 11.7.3.2
Parent bin: Phytohormone action > jasmonic acid > conjugation and degradation
